Isopentenyl diphosphate biosynthesis via DXP pathway in Gossypium darwinii

Class: Isoprenoid biosynthesis. Proteins placed by automatic annotation (unreviewed entries).

Sub-pathway: isopentenyl diphosphate from 1-deoxy-D-xylulose 5-phosphate
Step 1 of 6: 1-deoxy-D-xylulose-5-phosphate reductoisomerase (EC 1.1.1.267). Genes: ES288_D11G001200v1 (A0A5D2AG17), ES288_D09G204600v1 (A0A5D2BFW6), ES288_A11G001100v1 (A0A5D2EER5), ES288_A09G204500v1 (A0A5D2FCQ5)
  2-C-methyl-D-erythritol 4-phosphate + NADP(+) = 1-deoxy-D-xylulose 5-phosphate + NADPH + H(+) [RHEA:13717]
Step 4 of 6: 2-C-methyl-D-erythritol 2,4-cyclodiphosphate synthase (EC 4.6.1.12). Genes: ES288_D03G101800v1 (A0A5D2D5N5), ES288_A02G125200v1 (A0A5D2HEZ3)
  4-CDP-2-C-methyl-D-erythritol 2-phosphate = 2-C-methyl-D-erythritol 2,4-cyclic diphosphate + CMP [RHEA:23864]

Not placed at a step:
Other members. Genes: ES288_D06G145100v1 (A0A5D2C6L7), ES288_A06G137100v1 (A0A5D2G5N1)
